KDO(2)-lipid A biosynthesis in Roseicyclus elongatus DSM 19469

Class: Glycolipid biosynthesis. Proteins placed by automatic annotation (unreviewed entries).

Other members. Genes: acpP (roselon_02406, W8RU36), roselon_03001 (W8SRW9)
